beta-Alanine metabolism - Sphingomonas bisphenolicum
KEGG pathway sbin00410
Organism: Sphingomonas bisphenolicum (Prokaryotes > Bacteria > Alphaproteobacteria > Sphingomonas)
Genes are placed on KEGG's reference pathway by orthology. The organism may not use every step.
Class: Metabolism > Metabolism of other amino acids

Reactions:
Propenoyl-CoA <=> 3-Hydroxypropionyl-CoA. 3-Hydroxypropionyl-CoA <=> Propenoyl-CoA + H2O (R03045, EC 4.2.1.17). Catalysed by enoyl-CoA hydratase: SBA_ch1_33070; 3-hydroxyacyl-CoA dehydrogenase / enoyl-CoA hydratase / 3-hydroxybutyryl-CoA epimerase: SBA_ch1_33150, SBA_ch2_0850.
3-Oxopropanoate => Acetyl-CoA. 3-Oxopropanoate + CoA + NAD+ <=> Acetyl-CoA + CO2 + NADH + H+ (R00705, EC 1.2.1.18, 1.2.1.27). Catalysed by malonate-semialdehyde dehydrogenase (acetylating) / methylmalonate-semialdehyde dehydrogenase: SBA_ch2_1440.
3-Oxopropanoate => Acetyl-CoA. 3-Oxopropanoate + CoA + NADP+ <=> Acetyl-CoA + CO2 + NADPH + H+ (R00706, EC 1.2.1.18). Catalysed by malonate-semialdehyde dehydrogenase (acetylating) / methylmalonate-semialdehyde dehydrogenase: SBA_ch2_1440.
beta-Alanine => Pantothenate. ATP + (R)-Pantoate + beta-Alanine <=> AMP + Diphosphate + Pantothenate (R02473, EC 6.3.2.1). Catalysed by pantoate--beta-alanine ligase: panC (SBA_ch1_05670).
3-Aminopropanal => beta-Alanine. 3-Aminopropanal + NAD+ + H2O <=> beta-Alanine + NADH + H+ (R00904, EC 1.2.1.3). Catalysed by aldehyde dehydrogenase (NAD+): SBA_ch1_19020, SBA_ch1_21270, SBA_ch2_0070, SBA_ch2_1810, SBA_ch2_5360, SBA_ch2_6300, SBA_ch2_6330, SBA_ch2_7050, SBA_ch2_7790.
4-Aminobutyraldehyde => 4-Aminobutanoate. 4-Aminobutyraldehyde + NAD+ + H2O <=> 4-Aminobutanoate + NADH + H+ (R02549, EC 1.2.1.3). Catalysed by aldehyde dehydrogenase (NAD+): SBA_ch1_19020, SBA_ch1_21270, SBA_ch2_0070, SBA_ch2_1810, SBA_ch2_5360, SBA_ch2_6300, SBA_ch2_6330, SBA_ch2_7050, SBA_ch2_7790.
